One subsystem of EMBL GEMs Fictibacillus macauensis ZFHKF 1, a genome-scale metabolic model of Fictibacillus macauensis ZFHKF 1: 4 reactions and 1 gene.
The model file names no subsystems; reactions are grouped by the subsystem or pathway that their identifiers have in BiGG, VMH, KEGG or MetaCyc, so a group may be only a fragment of its pathway.

reaction | equation | compartment | EC | gene rule | PMID
Quinon:iron(III) oxidoreductase | 2 Fe3+ [extracellular space] + Ubiquinol [cytosol] => 2 Fe2+ [extracellular space] + 2 H+ [extracellular space] + Ubiquinone [cytosol] | several | - | - | -
Flavodoxin : nadp reductase | 2 Flavodoxin reduced + H+ + NADH + 2 NADP+ <=> 2 Flavodoxin semi oxidized + NAD+ + 2 NADPH | cytosol | - | - | -
NAD:FAD oxidoreductase | FADH2 + 2 NAD+ + Ferredoxin (reduced form 4:2) <=> FAD + 2 NADH + Ferredoxin (oxidized form 4:2) | cytosol | - | - | -
NADH dehydrogenase | 3 H+ [cytosol] + NADH [cytosol] + Ubiquinone [cytosol] => NAD+ [cytosol] + 2 H+ [extracellular space] + Ubiquinol [cytosol] | several | - | WP_007201275.1 | -

Subsystem: Energy Metabolism